RNA processing > RNA surveillance > exosome complex > EXO9 core complex > component RRP40
Hordeum vulgare, MapMan bin assignment (PLAZA 5.0)

Identifier: 16.4.1.1.1
Parent bin: RNA processing > RNA surveillance > exosome complex > EXO9 core complex

Genes assigned to this bin (1):
- Horvu_MOREX_3H01G352500
